Pathway: Starch and sucrose metabolism - Palaeococcus pacificus
KEGG pathway ppac00500
Organism: Palaeococcus pacificus (Prokaryotes > Archaea > Methanobacteriota > Palaeococcus)
Genes are placed on KEGG's reference pathway by orthology. The organism may not use every step.
Class: Metabolism > Carbohydrate metabolism

Glycogen biosynthesis, glucose-1P => glycogen/starch (module M00854, partly present)
(1) D-Glucose 1-phosphate => UDP-glucose. Reaction R00289. No gene is listed for this step.
(2) UDP-glucose => Amylose. UDP-glucose + Amylose <=> UDP + Amylose (R00292, EC 2.4.1.242). Catalysed by glycogen synthase: PAP_04985.
(3) From the substrate of step 1: D-Glucose 1-phosphate => ADP-glucose. Reaction R00948. No gene is listed for this step.
(4) ADP-glucose => Amylose. ADP-glucose + Amylose <=> ADP + Amylose (R02421, EC 2.4.1.242). Catalysed by glycogen synthase: PAP_04985.
(5) Amylose <=> Starch (R02110, EC 2.4.1.18). Catalysed by 1,4-alpha-glucan branching enzyme: PAP_06820.

Glycogen degradation, glycogen => glucose-6P (module M00855, partly present)
(1) Starch => D-Glucose 1-phosphate. Starch + Orthophosphate <=> Amylose + D-Glucose 1-phosphate (R02111, EC 2.4.1.1). Catalysed by glycogen phosphorylase: PAP_02420; 4-alpha-glucanotransferase: PAP_09225.
(2) D-Glucose 1-phosphate <=> D-Glucose 6-phosphate (R08639, EC 5.4.2.2). Catalysed by phosphomannomutase / phosphoglucomutase: PAP_01450.

Further reactions
  D-Glucose + ADP-glucose => alpha,alpha-Trehalose. ADP-glucose + D-Glucose <=> alpha,alpha-Trehalose + ADP (R08946, EC 2.4.1.245). Catalysed by trehalose synthase: PAP_05120.
  D-Glucose + UDP-glucose => alpha,alpha-Trehalose. UDP-glucose + D-Glucose <=> alpha,alpha-Trehalose + UDP (R11306, EC 2.4.1.245). Catalysed by trehalose synthase: PAP_05120.
  D-Glucose 6-phosphate <=> D-Fructose 6-phosphate (R00771, EC 5.3.1.9). Catalysed by glucose-6-phosphate isomerase, archaeal: PAP_01425.
  Cellobiose => D-Glucose. Cellobiose + H2O <=> 2 D-Glucose (R00306, EC 3.2.1.21). Catalysed by beta-glucosidase: PAP_04145.
  Cellodextrin => Cellobiose + D-Glucose. Cellodextrin + (n-2) H2O <=> (n-2) D-Glucose + Cellobiose (R02887, EC 3.2.1.21). Catalysed by beta-glucosidase: PAP_04145.
  Starch <=> Dextrin + Maltose (R02112, EC 3.2.1.1, 3.2.1.133). Catalysed by alpha-amylase: PAP_00275; cyclomaltodextrinase / maltogenic alpha-amylase / neopullulanase: PAP_04995.
  Maltose => D-Glucose + Amylose. Amylose + n D-Glucose <=> n Maltose (R05196, EC 2.4.1.25). Catalysed by 4-alpha-glucanotransferase: PAP_09225.
  Starch <=> Cyclomaltodextrin (R11260, EC 2.4.1.19). Catalysed by cyclomaltodextrin glucanotransferase: PAP_01075.
  Cyclomaltodextrin => Maltodextrin. Cyclomaltodextrin + H2O <=> Maltodextrin (R03122, EC 3.2.1.54). Catalysed by cyclomaltodextrinase / maltogenic alpha-amylase / neopullulanase: PAP_04995.
  Maltodextrin => Maltose. Maltodextrin + H2O <=> Maltose (R11262, EC 3.2.1.1, 3.2.1.133). Catalysed by alpha-amylase: PAP_00275; cyclomaltodextrinase / maltogenic alpha-amylase / neopullulanase: PAP_04995.
  D-Fructose => D-Fructose 6-phosphate. ATP + D-Fructose <=> ADP + D-Fructose 6-phosphate (R00760, EC 2.7.1.4). Catalysed by fructokinase: PAP_05140.
  beta-D-Glucoside => D-Glucose. beta-D-Glucoside + H2O <=> D-Glucose + ROH (R03527, EC 3.2.1.21). Catalysed by beta-glucosidase: PAP_04145.
